Upstream protein: Ptprf
Organism: Mus musculus (translated from human by orthology)
Modification: phosphorylation
Evidence: text mining, prediction, high-throughput screens or automatic expansion of pathway diagrams; not curated as such by hand; the effect may be indirect
Protein name: Receptor-type tyrosine-protein phosphatase F

Proteins and sites reported downstream:
- Irs1: Tyr628 [REACH; PMID 22899729]